EMBL GEMs Silvibacterium bohemicum S15: Pyrimidine metabolism
Organism: Silvibacterium bohemicum S15
5 reactions and 4 genes.
The model file names no subsystems; reactions are grouped by the subsystem or pathway that their identifiers have in BiGG, VMH, KEGG or MetaCyc, so a group may be only a fragment of its pathway.

reaction | equation | compartment | EC | gene rule | PMID
DCTP deaminase | CTP + H+ + H2O => Ammonium + UTP | cytosol | 3.5.4.13 | WP_050058453.1 | -
Pyrimidine-nucleoside phosphorylase (cytosine) | Cytosine + Alpha-D-Ribose 1-phosphate => Cytidine + Phosphate | cytosol | 2.4.2.2 | WP_050060041.1 | -
ITP:cytidine 5'-phosphotransferase | Cytidine + ITP => CMP + H+ + IDP | cytosol | 2.7.1.48 | WP_050060044.1 | -
Pyruvate kinase(5) | H+ + IDP + Phosphoenolpyruvate => ITP + Pyruvate | cytosol | 2.7.1.40 | WP_050060928.1 | -
Uridine kinase (ITP:Uridine) | ITP + Uridine => H+ + IDP + UMP | cytosol | 2.7.1.48 | WP_050060044.1 | -

Genes: WP_050058453.1, WP_050060044.1, WP_050060928.1, WP_050060041.1